AGORA2 Terrisporobacter glycolicus ERR2221120: genome-scale metabolic model of Terrisporobacter glycolicus ERR2221120 (version 2.01)
AGORA2 reconstructs the metabolism of human-associated microbes: drafts from KBase/ModelSEED refined with the DEMETER pipeline (Heinken et al. 2023, PMID 36658342).

The model has 1118 reactions, 1024 metabolites and 800 genes. Metabolites by compartment: cytosol 891, extracellular space 133.

Subsystems (reactions, genes):
- Glycerophospholipid metabolism: 150, 24
- Transport, extracellular: 148, 151
- Exchange/demand reaction: 144, 115
- Fatty acid synthesis: 77, 6
- Nucleotide interconversion: 50, 35
- Cell wall biosynthesis: 35, 23
- Glycolysis/gluconeogenesis: 34, 34
- Valine, leucine, and isoleucine metabolism: 23, 10
- Vitamin B12 metabolism: 23, 12
- Folate metabolism: 23, 20
- Pyrimidine synthesis: 22, 17
- Peptide metabolism: 18, 6
- Pyruvate metabolism: 17, 26
- Citric acid cycle: 17, 18
- Arginine and proline metabolism: 15, 29
- Glycine, serine, alanine, and threonine metabolism: 15, 19
- Pentose phosphate pathway: 15, 21
- Methionine and cysteine metabolism: 14, 15
- NAD metabolism: 14, 12
- Histidine metabolism: 14, 14
- Pyrimidine catabolism: 14, 11
- Terpenoid backbone biosynthesis: 14, 11
- Ubiquinone and other terpenoid-quinone biosynthesis: 13, 0
- Aminosugar metabolism: 11, 14
- Purine synthesis: 11, 10
- Starch and sucrose metabolism: 11, 8
- Purine catabolism: 10, 9
- CoA synthesis: 10, 9
- Phenylalanine metabolism: 10, 17
- Alanine and aspartate metabolism: 9, 16
- Thiamine metabolism: 9, 14
- Vitamin B2 metabolism: 9, 9
- Reactions with no subsystem: 9, 13
- Fatty acid oxidation: 8, 4
- Glyoxylate and dicarboxylate metabolism: 8, 7
- Vitamin B6 metabolism: 7, 6
- Lysine metabolism: 7, 8
- Fructose and mannose metabolism: 6, 7
- Butanoate metabolism: 5, 13
- Pentose and glucuronate interconversions: 5, 5
- Glutamate metabolism: 5, 6
- Propanoate metabolism: 5, 7
- Tyrosine metabolism: 4, 11
- Glutathione metabolism: 4, 8
- Nucleotide salvage pathway: 4, 5
- Heme synthesis: 4, 4
- Cholesterol metabolism: 4, 5
- Galactose metabolism: 4, 6
- Beta-alanine metabolism: 3, 1
- Urea cycle: 3, 3
- Biotin metabolism: 3, 7
- Tetrahydrobiopterin metabolism: 3, 2
- ROS detoxification: 3, 7
- Sulfur metabolism: 2, 5
- Nucleotide sugar metabolism: 2, 3
- Tryptophan metabolism: 1, 1
- Benzoate degradation: 1, 1
- tRNA Charging: 1, 1
- Miscellaneous: 1, 2
- Naphthalene degradation: 1, 1
- Unassigned: 1, 3
- Oxidative phosphorylation: 1, 1
- Lipoate metabolism: 1, 2
- Biosynthesis of siderophore group nonribosomal peptides: 1, 1
- Selenoamino acid metabolism: 1, 1
- Others: 1, 1